A KEGG organism pathway
Organism: Photorhabdus asymbiotica (Prokaryotes > Bacteria > Enterobacteria > Photorhabdus)
Genes are placed on KEGG's reference pathway by orthology. The organism may not use every step.

## Reaction sequence 1
1) Starch => D-Glucose 1-phosphate. Starch + Orthophosphate <=> Amylose + D-Glucose 1-phosphate (R02111, EC 2.4.1.1). Catalysed by glycogen phosphorylase: malP (PAU_00377); 4-alpha-glucanotransferase: malQ (PAU_00376); pullulanase: pulA (PAU_00091).
2) D-Glucose 1-phosphate <=> D-Glucose 6-phosphate (R08639, EC 5.4.2.2). Catalysed by phosphoglucomutase: pgm (PAU_02994).

## Further reactions
* D-Glucose 1-phosphate => UDP-glucose. UTP + D-Glucose 1-phosphate <=> Diphosphate + UDP-glucose (R00289, EC 2.7.7.9). Catalysed by UTP--glucose-1-phosphate uridylyltransferase: galU (PAU_02025).
* D-Glucose => D-Glucose 6-phosphate. ATP + D-Glucose <=> ADP + D-Glucose 6-phosphate (R00299, EC 2.7.1.2). Catalysed by glucokinase: glk (PAU_01412).
* D-Glucose 6-phosphate <=> D-Fructose 6-phosphate (R00771, EC 5.3.1.9). Catalysed by glucose-6-phosphate isomerase: pgi (PAU_03932).
* alpha,alpha'-Trehalose 6-phosphate => D-Glucose + D-Glucose 6-phosphate. H2O + alpha,alpha'-Trehalose 6-phosphate <=> D-Glucose + D-Glucose 6-phosphate (R00837, EC 3.2.1.93). Catalysed by trehalose-6-phosphate hydrolase: treC (PAU_01358).
* alpha,alpha-Trehalose => alpha,alpha'-Trehalose 6-phosphate. alpha,alpha-Trehalose + Protein N(pi)-phospho-L-histidine <=> alpha,alpha'-Trehalose 6-phosphate + Protein histidine (R02780, EC 2.7.1.201). Catalysed by sugar PTS system EIIA component: crr (PAU_01402); trehalose PTS system EIIBC or EIIBCA component: treB (PAU_01357).
* Cellobiose => 6-Phospho-beta-D-glucosyl-(1,4)-D-glucose. Protein N(pi)-phospho-L-histidine + Cellobiose <=> Protein histidine + 6-Phospho-beta-D-glucosyl-(1,4)-D-glucose (R11172, EC 2.7.1.205). Catalysed by cellobiose PTS system EIIA component: celC (PAU_01786); cellobiose PTS system EIIB component: celA (PAU_01788); cellobiose PTS system EIIC component: celB (PAU_01787).
* 6-Phospho-beta-D-glucosyl-(1,4)-D-glucose => D-Glucose 6-phosphate + D-Glucose. 6-Phospho-beta-D-glucosyl-(1,4)-D-glucose + H2O <=> D-Glucose + D-Glucose 6-phosphate (R00839, EC 3.2.1.86). Catalysed by 6-phospho-beta-glucosidase: celF (PAU_01785); 6-phospho-beta-glucosidase: bglB (PAU_00546).
* Maltose => Maltose 6'-phosphate. Protein N(pi)-phospho-L-histidine + Maltose <=> Protein histidine + Maltose 6'-phosphate (R04111, EC 2.7.1.208). Catalysed by sugar PTS system EIIA component: crr.
* Maltose => D-Glucose + Amylose. Amylose + n D-Glucose <=> n Maltose (R05196, EC 2.4.1.25). Catalysed by 4-alpha-glucanotransferase: malQ.
* Sucrose => D-Glucose + D-Fructose. Sucrose + H2O <=> D-Fructose + D-Glucose (R00801, EC 3.2.1.26). Catalysed by beta-fructofuranosidase: scrB (PAU_01261).
* D-Fructose => D-Fructose 6-phosphate. ATP + D-Fructose <=> ADP + D-Fructose 6-phosphate (R00760, EC 2.7.1.4). Catalysed by fructokinase: scrK (PAU_01258).
* Sucrose => Sucrose 6-phosphate. Sucrose + Protein N(pi)-phospho-L-histidine <=> Sucrose 6-phosphate + Protein histidine (R00811, EC 2.7.1.211). Catalysed by sucrose PTS system EIIBCA or EIIBC component: scrA (PAU_01260).
* Sucrose 6-phosphate => D-Fructose + D-Glucose 6-phosphate. Sucrose 6-phosphate + H2O <=> D-Fructose + D-Glucose 6-phosphate (R03921, EC 3.2.1.26). Catalysed by beta-fructofuranosidase: scrB.

Name of this pathway: Starch and sucrose metabolism - Photorhabdus asymbiotica
KEGG pathway pay00500
Class: Metabolism > Carbohydrate metabolism

## Modules complete in this genome
* Glycogen degradation, glycogen => glucose-6P (M00855)
